Pathway: Arginine biosynthesis - Stieleria bergensis SV_7m_r
KEGG pathway sber00220
Organism: Stieleria bergensis SV_7m_r (Prokaryotes > Bacteria > Planctomycetota > Pirellulales)
Projected from a reference pathway through KEGG orthologs, so not all of it need apply to this organism.
Only part of this genome's gene assignments is listed here.
Class: Metabolism > Amino acid metabolism

Reactions
* N-Acetyl-L-glutamate => N-Acetyl-L-glutamate 5-phosphate. ATP + N-Acetyl-L-glutamate <=> ADP + N-Acetyl-L-glutamate 5-phosphate (R02649, EC 2.7.2.8). Catalysed by acetylglutamate kinase: argB (SV7mr_01110).
* L-Citrulline + L-Aspartate => N-(L-Arginino)succinate. ATP + L-Citrulline + L-Aspartate <=> AMP + Diphosphate + N-(L-Arginino)succinate (R01954, EC 6.3.4.5). Catalysed by argininosuccinate synthase: argG (SV7mr_09240).
